5-phospho-alpha-D-ribose 1-diphosphate biosynthesis in Tsuneonella suprasediminis

Class: Metabolic intermediate biosynthesis. Proteins placed by automatic annotation (unreviewed entries).

Sub-pathway: 5-phospho-alpha-D-ribose 1-diphosphate from D-ribose 5-phosphate (route I)
Step 1 of 1: ribose-phosphate diphosphokinase (EC 2.7.6.1). Genes: prs (D6858_04385, A0A419R3R8)
  D-ribose 5-phosphate + ATP = 5-phospho-alpha-D-ribose 1-diphosphate + AMP + H(+) [RHEA:15609]
